Organism: Velazquezella soli. Proteins placed by automatic annotation (unreviewed entries).

Sub-pathway: L-glutamate 5-semialdehyde from L-glutamate
Step 1 of 2: glutamate 5-kinase (EC 2.7.2.11). Genes: proB (F4695_003796, A0A7X0MSX0)
  L-glutamate + ATP = L-glutamyl 5-phosphate + ADP [RHEA:14877]
Step 2 of 2: glutamate-5-semialdehyde dehydrogenase (EC 1.2.1.41). Genes: proA (F4695_003795, A0A7X0MTG0)
  L-glutamate 5-semialdehyde + phosphate + NADP(+) = L-glutamyl 5-phosphate + NADPH + H(+) [RHEA:19541]

Sub-pathway: L-proline from L-glutamate 5-semialdehyde
Step 1 of 1: pyrroline-5-carboxylate reductase (EC 1.5.1.2). Genes: proC (F4695_000400, A0A7X0JGC3)
  L-proline + NAD(+) = (S)-1-pyrroline-5-carboxylate + NADH + 2 H(+) [RHEA:14105]
  L-proline + NADP(+) = (S)-1-pyrroline-5-carboxylate + NADPH + 2 H(+) [RHEA:14109]

Pathway: L-proline biosynthesis (amino-acid biosynthesis) in Velazquezella soli.
